Glutathione biosynthesis in Melipona quadrifasciata

Class: Sulfur metabolism. Proteins placed by automatic annotation (unreviewed entries).

Sub-pathway: glutathione from L-cysteine and L-glutamate
Step 1 of 2: glutamate--cysteine ligase (EC 6.3.2.2). Genes: WN51_09506 (A0A0M9A6C5)
  L-cysteine + L-glutamate + ATP = gamma-L-glutamyl-L-cysteine + ADP + phosphate + H(+) [RHEA:13285]
Step 2 of 2: glutathione synthase (EC 6.3.2.3). Genes: WN51_11746 (A0A0M9A3K6)
  gamma-L-glutamyl-L-cysteine + glycine + ATP = glutathione + ADP + phosphate + H(+) [RHEA:13557]

Not placed at a step:
Other members. Genes: WN51_11652 (A0A0N1ITR4)
